A KEGG organism pathway
Organism: Hymenobacter monticola (Prokaryotes > Bacteria > Bacteroidota > Hymenobacter)
Genes are placed on KEGG's reference pathway by orthology. The organism may not use every step.

[Reactions]
L-Alanine <=> D-Alanine (R00401, EC 5.1.1.1). Catalysed by Alr-MurF fusion protein: MTP16_06955.
D-Glutamine => D-Glutamate. D-Glutamine + H2O <=> D-Glutamate + Ammonia (R01579, EC 3.5.1.2). Catalysed by phosphoribosylformylglycinamidine synthase subunit PurQ / glutaminase: MTP16_01155.
D-Glutamate => UDP-N-acetylmuramoyl-L-alanyl-D-glutamate. ATP + UDP-N-acetylmuramoyl-L-alanine + D-Glutamate <=> ADP + Orthophosphate + UDP-N-acetylmuramoyl-L-alanyl-D-glutamate (R02783, EC 6.3.2.9). Catalysed by UDP-N-acetylmuramoylalanine--D-glutamate ligase: murD (MTP16_16310).
N-Acetyl-D-glutamate <=> N-Acetyl-L-glutamate (R13097, EC 5.1.1.25). Catalysed by L-Ala-D/L-Glu epimerase / N-acetyl-D-glutamate racemase: MTP16_15425, MTP16_22385.
L-Glutamate <=> D-Glutamate (R00260, EC 5.1.1.3). Catalysed by glutamate racemase: murI (MTP16_20870).
LL-2,6-Diaminoheptanedioate <=> meso-2,6-Diaminoheptanedioate (R02735, EC 5.1.1.7). Catalysed by diaminopimelate epimerase: dapF (MTP16_01970).
meso-2,6-Diaminoheptanedioate => L-Lysine. meso-2,6-Diaminoheptanedioate <=> L-Lysine + CO2 (R00451, EC 4.1.1.20). Catalysed by diaminopimelate decarboxylase: lysA (MTP16_07895).

Name of this pathway: D-Amino acid metabolism - Hymenobacter monticola
KEGG pathway hmt00470
Class: Metabolism > Metabolism of other amino acids
